Clusters of the STRING functional association network
Organism: Phaseolus vulgaris
Each line gives the genes, then the name.

V7AG03_PHAVU, V7AU20_PHAVU, V7B4H1_PHAVU, V7BWL2_PHAVU, V7C612_PHAVU, V7CKZ4_PHAVU -> Mixed, incl. FCS-Like Zinc finger 10/11, and Telomere repeat-binding protein, plant
V7BPE9_PHAVU, V7CCE8_PHAVU, V7CNW4_PHAVU, V7CT44_PHAVU, V7D0A6_PHAVU -> DRM complex, and Protein of unknown function DUF863, plant
V7AZW0_PHAVU, V7B1C1_PHAVU, V7BR06_PHAVU, V7CCT8_PHAVU, V7CYG0_PHAVU -> Mixed, incl. Methyl-CpG-binding domain-containing protein 8, and Lipid phosphorylation
V7AVQ8_PHAVU, V7B5L3_PHAVU, V7BMU0_PHAVU, V7CSK0_PHAVU, V7CUM7_PHAVU -> Mixed, incl. Flowering, and E3 ubiquitin-protein ligase MBR1/2-like
V7ATX5_PHAVU, V7ATX6_PHAVU, V7AY48_PHAVU, V7B0F2_PHAVU, V7B2H0_PHAVU, V7BGG0_PHAVU, V7BLM5_PHAVU, V7BU31_PHAVU, V7C6F5_PHAVU, V7C7R3_PHAVU, V7CE39_PHAVU, V7CEJ6_PHAVU, V7CJU5_PHAVU, V7CK72_PHAVU, V7CQ25_PHAVU, V7CWQ1_PHAVU -> Mixed, incl. Domain of unknown function DUF4005, and WPP domain-interacting tail-anchored protein
V7ATX5_PHAVU, V7B2H0_PHAVU, V7BGG0_PHAVU, V7BLM5_PHAVU, V7BU31_PHAVU, V7C6F5_PHAVU, V7C7R3_PHAVU, V7CE39_PHAVU, V7CEJ6_PHAVU, V7CJU5_PHAVU, V7CK72_PHAVU -> Domain of unknown function DUF4005, and Transcription factor LHW-like
V7ATX5_PHAVU, V7C6F5_PHAVU, V7C7R3_PHAVU, V7CEJ6_PHAVU, V7CJU5_PHAVU -> Domain of unknown function DUF4005
V7ATX6_PHAVU, V7AY48_PHAVU, V7B0F2_PHAVU, V7CQ25_PHAVU, V7CWQ1_PHAVU -> Mixed, incl. WPP domain-interacting tail-anchored protein, and ENT domain
T2DP27_PHAVU, V7ANT2_PHAVU, V7AQI6_PHAVU, V7AQT6_PHAVU, V7ASJ7_PHAVU, V7AVR4_PHAVU, V7B524_PHAVU, V7B5F3_PHAVU, V7B7J8_PHAVU, V7BQK8_PHAVU, V7BQN4_PHAVU, V7BRS6_PHAVU, V7BZ97_PHAVU, V7C338_PHAVU, V7C530_PHAVU, V7CG11_PHAVU, V7CMN9_PHAVU, V7CNV7_PHAVU, V7CQ30_PHAVU, V7CUE5_PHAVU, V7CUI3_PHAVU, V7CUP4_PHAVU, PHAVU_L002200g, V7D351_PHAVU -> Mostly uncharacterized, incl. Carpel morphogenesis, and Regulation of exocyst localization
V7ANT2_PHAVU, V7AQI6_PHAVU, V7ASJ7_PHAVU, V7AVR4_PHAVU, V7B524_PHAVU, V7B5F3_PHAVU, V7BZ97_PHAVU, V7CMN9_PHAVU, V7CNV7_PHAVU, V7CQ30_PHAVU, V7CUE5_PHAVU, V7CUI3_PHAVU, PHAVU_L002200g -> Mixed, incl. Carpel morphogenesis, and Regulation of exocyst localization
V7ANT2_PHAVU, V7ASJ7_PHAVU, V7AVR4_PHAVU, V7CMN9_PHAVU, V7CUE5_PHAVU -> Mixed, incl. Carpel morphogenesis, and Regulation of exocyst localization
V7B524_PHAVU, V7B5F3_PHAVU, V7BZ97_PHAVU, V7CNV7_PHAVU, V7CUI3_PHAVU -> Mixed, incl. Regulation of exocyst localization, and DNA-binding domain
T2DP27_PHAVU, V7AQT6_PHAVU, V7B7J8_PHAVU, V7BQK8_PHAVU, V7BQN4_PHAVU, V7BRS6_PHAVU, V7C338_PHAVU, V7C530_PHAVU, V7CG11_PHAVU, V7CUP4_PHAVU, V7D351_PHAVU -> Mixed, incl. VQ motif-containing protein 15/22, and DNA-binding domain
V7AQT6_PHAVU, V7B7J8_PHAVU, V7BQK8_PHAVU, V7C530_PHAVU, V7CG11_PHAVU -> Mixed, incl. DNA-binding domain, and Ceramidase activity
V7ADW6_PHAVU, V7AFI8_PHAVU, V7AGA6_PHAVU, V7AH07_PHAVU, V7AIU7_PHAVU, V7AKE9_PHAVU, V7AKT8_PHAVU, V7AM63_PHAVU, V7AMM2_PHAVU, V7AP53_PHAVU, V7AS18_PHAVU, V7ASL4_PHAVU, V7AT54_PHAVU, V7AW58_PHAVU, V7AWH4_PHAVU, V7AZU3_PHAVU, V7B0G5_PHAVU, V7B1A6_PHAVU, V7B1C9_PHAVU, V7B3R5_PHAVU, V7B5R0_PHAVU, V7B6I6_PHAVU, V7B6L1_PHAVU, V7B7F5_PHAVU, V7B7V0_PHAVU, V7B889_PHAVU, V7BAG4_PHAVU, V7BDZ7_PHAVU, V7BEQ8_PHAVU, V7BFG9_PHAVU, V7BH78_PHAVU, V7BHA8_PHAVU, V7BHR9_PHAVU, V7BMQ8_PHAVU, V7BQG0_PHAVU, V7BSJ9_PHAVU, V7BTB7_PHAVU, V7BTF7_PHAVU, V7BWD9_PHAVU, V7BZ54_PHAVU, V7C5H2_PHAVU, V7C5W4_PHAVU, V7C812_PHAVU, V7CA79_PHAVU, V7CCF2_PHAVU, V7CEF1_PHAVU, V7CJA0_PHAVU, V7CLW2_PHAVU, V7CM02_PHAVU, V7CND7_PHAVU, V7CPF2_PHAVU, V7CQC9_PHAVU, V7CUR8_PHAVU, V7CWA0_PHAVU, V7CXD5_PHAVU, V7CYI9_PHAVU, V7CZ30_PHAVU, V7D1S6_PHAVU -> Mostly uncharacterized, incl. Growth-regulating factor, and Petal development
V7ADW6_PHAVU, V7AFI8_PHAVU, V7AGA6_PHAVU, V7AH07_PHAVU, V7AIU7_PHAVU, V7AKE9_PHAVU, V7AKT8_PHAVU, V7AM63_PHAVU, V7AMM2_PHAVU, V7AP53_PHAVU, V7AS18_PHAVU, V7ASL4_PHAVU, V7AT54_PHAVU, V7AW58_PHAVU, V7AWH4_PHAVU, V7B0G5_PHAVU, V7B1A6_PHAVU, V7B1C9_PHAVU, V7B3R5_PHAVU, V7B5R0_PHAVU, V7B6I6_PHAVU, V7B6L1_PHAVU, V7B7F5_PHAVU, V7B7V0_PHAVU, V7B889_PHAVU, V7BAG4_PHAVU, V7BDZ7_PHAVU, V7BFG9_PHAVU, V7BH78_PHAVU, V7BHR9_PHAVU, V7BMQ8_PHAVU, V7BQG0_PHAVU, V7BSJ9_PHAVU, V7BTB7_PHAVU, V7BWD9_PHAVU, V7BZ54_PHAVU, V7C5H2_PHAVU, V7C5W4_PHAVU, V7C812_PHAVU, V7CA79_PHAVU, V7CCF2_PHAVU, V7CJA0_PHAVU, V7CLW2_PHAVU, V7CM02_PHAVU, V7CND7_PHAVU, V7CPF2_PHAVU, V7CQC9_PHAVU, V7CUR8_PHAVU, V7CXD5_PHAVU, V7CYI9_PHAVU, V7CZ30_PHAVU, V7D1S6_PHAVU -> Mostly uncharacterized, incl. Growth-regulating factor, and Petal development
V7ADW6_PHAVU, V7AFI8_PHAVU, V7AH07_PHAVU, V7AIU7_PHAVU, V7AKE9_PHAVU, V7AKT8_PHAVU, V7AM63_PHAVU, V7AP53_PHAVU, V7AS18_PHAVU, V7ASL4_PHAVU, V7AT54_PHAVU, V7AW58_PHAVU, V7AWH4_PHAVU, V7B0G5_PHAVU, V7B1A6_PHAVU, V7B1C9_PHAVU, V7B3R5_PHAVU, V7B5R0_PHAVU, V7B6I6_PHAVU, V7B6L1_PHAVU, V7B7F5_PHAVU, V7B7V0_PHAVU, V7B889_PHAVU, V7BAG4_PHAVU, V7BDZ7_PHAVU, V7BFG9_PHAVU, V7BH78_PHAVU, V7BMQ8_PHAVU, V7BQG0_PHAVU, V7BSJ9_PHAVU, V7BTB7_PHAVU, V7BZ54_PHAVU, V7C5H2_PHAVU, V7C5W4_PHAVU, V7CCF2_PHAVU, V7CJA0_PHAVU, V7CM02_PHAVU, V7CND7_PHAVU, V7CPF2_PHAVU, V7CQC9_PHAVU, V7CUR8_PHAVU, V7CXD5_PHAVU, V7CYI9_PHAVU, V7CZ30_PHAVU, V7D1S6_PHAVU -> Mostly uncharacterized, incl. Growth-regulating factor, and Petal development
V7ADW6_PHAVU, V7AFI8_PHAVU, V7AH07_PHAVU, V7AKE9_PHAVU, V7AKT8_PHAVU, V7AM63_PHAVU, V7AS18_PHAVU, V7ASL4_PHAVU, V7AT54_PHAVU, V7B0G5_PHAVU, V7B1A6_PHAVU, V7B3R5_PHAVU, V7B5R0_PHAVU, V7B6I6_PHAVU, V7B7F5_PHAVU, V7B7V0_PHAVU, V7B889_PHAVU, V7BDZ7_PHAVU, V7BFG9_PHAVU, V7BQG0_PHAVU, V7BTB7_PHAVU, V7BZ54_PHAVU, V7C5H2_PHAVU, V7C5W4_PHAVU, V7CCF2_PHAVU, V7CJA0_PHAVU, V7CM02_PHAVU, V7CND7_PHAVU, V7CPF2_PHAVU, V7CQC9_PHAVU, V7CUR8_PHAVU, V7CXD5_PHAVU, V7CZ30_PHAVU, V7D1S6_PHAVU -> Mostly uncharacterized, incl. DNA-binding domain, and Ceramidase activity
V7ADW6_PHAVU, V7AFI8_PHAVU, V7AH07_PHAVU, V7AS18_PHAVU, V7ASL4_PHAVU, V7B0G5_PHAVU, V7B1A6_PHAVU, V7B3R5_PHAVU, V7B6I6_PHAVU, V7B7F5_PHAVU, V7B7V0_PHAVU, V7B889_PHAVU, V7BDZ7_PHAVU, V7BFG9_PHAVU, V7BTB7_PHAVU, V7BZ54_PHAVU, V7C5H2_PHAVU, V7C5W4_PHAVU, V7CJA0_PHAVU, V7CM02_PHAVU, V7CND7_PHAVU, V7CPF2_PHAVU, V7CQC9_PHAVU, V7CUR8_PHAVU, V7CXD5_PHAVU, V7CZ30_PHAVU -> Mostly uncharacterized, incl. Myosin-binding protein, and Transcription factor LHW-like
V7AFI8_PHAVU, V7AH07_PHAVU, V7ASL4_PHAVU, V7B3R5_PHAVU, V7B7F5_PHAVU, V7B889_PHAVU, V7BDZ7_PHAVU, V7C5W4_PHAVU, V7CM02_PHAVU, V7CND7_PHAVU, V7CPF2_PHAVU -> Mostly uncharacterized, incl. DNA-binding domain, and Low-temperature-induced 78kDa/65kDa
V7ASL4_PHAVU, V7B7F5_PHAVU, V7B889_PHAVU, V7C5W4_PHAVU, V7CM02_PHAVU, V7CPF2_PHAVU -> Mixed, incl. DNA-binding domain, and Ceramidase activity
V7AEY8_PHAVU, V7B070_PHAVU, V7BC63_PHAVU, V7CAM5_PHAVU, V7CJ18_PHAVU -> phenylalanyl-tRNA aminoacylation, and Tyrosine-tRNA ligase
V7AFI8_PHAVU, V7AH07_PHAVU, V7B3R5_PHAVU, V7BDZ7_PHAVU, V7CND7_PHAVU -> Mixed, incl. Low-temperature-induced 78kDa/65kDa, and Transcription factor LHW-like
V7AS18_PHAVU, V7B0G5_PHAVU, V7B1A6_PHAVU, V7B6I6_PHAVU, V7B7V0_PHAVU, V7BFG9_PHAVU, V7BTB7_PHAVU, V7BZ54_PHAVU, V7CJA0_PHAVU, V7CQC9_PHAVU, V7CUR8_PHAVU, V7CXD5_PHAVU, V7CZ30_PHAVU -> Mixed, incl. Growth-regulating factor, and AT4G37440-like
V7B0G5_PHAVU, V7B1A6_PHAVU, V7B6I6_PHAVU, V7B7V0_PHAVU, V7BZ54_PHAVU, V7CZ30_PHAVU -> Mixed, incl. AT4G37440-like, and Myosin-binding protein
V7AKE9_PHAVU, V7AKT8_PHAVU, V7AM63_PHAVU, V7AT54_PHAVU, V7B5R0_PHAVU, V7BQG0_PHAVU, V7CCF2_PHAVU, V7D1S6_PHAVU -> Mixed, incl. ELM2 domain, and DNA-binding domain
V7AW58_PHAVU, V7AWH4_PHAVU, V7B1C9_PHAVU, V7BAG4_PHAVU, V7BMQ8_PHAVU, V7CYI9_PHAVU -> Mixed, incl. Growth-regulating factor, and Poly-pyrimidine tract binding
V7AGA6_PHAVU, V7AMM2_PHAVU, V7BHR9_PHAVU, V7BWD9_PHAVU, V7C812_PHAVU, V7CA79_PHAVU, V7CLW2_PHAVU -> Mixed, incl. U1-like zinc finger, and Glycosyl hydrolases family 18
V7AZU3_PHAVU, V7BEQ8_PHAVU, V7BHA8_PHAVU, V7BTF7_PHAVU, V7CEF1_PHAVU, V7CWA0_PHAVU -> Mixed, incl. NT-type C2 domain, and WEB family
V7AFC3_PHAVU, V7ANK1_PHAVU, V7B883_PHAVU, V7B8Z8_PHAVU, V7BE02_PHAVU, V7BKY7_PHAVU, V7BPH5_PHAVU, V7C6J3_PHAVU, V7C774_PHAVU, V7CH54_PHAVU, V7CVF5_PHAVU -> Mixed, incl. Senescence regulator, and Protein WAVE-DAMPENED 2-like
V7ANK1_PHAVU, V7B8Z8_PHAVU, V7BKY7_PHAVU, V7BPH5_PHAVU, V7C774_PHAVU -> Senescence regulator, and Domain of unknown function DUF668
V7AWY2_PHAVU, V7BEV7_PHAVU, V7BHN2_PHAVU, V7BMK8_PHAVU, V7CBL2_PHAVU -> Mixed, incl. Domain of unknown function (DUF4792), and Uncharacterized protein At3g49055-like
V7AG94_PHAVU, V7AHZ8_PHAVU, V7AIY3_PHAVU, V7AQ41_PHAVU, V7AQA2_PHAVU, V7AT08_PHAVU, V7ATI1_PHAVU, V7AW66_PHAVU, V7AWP2_PHAVU, V7AX41_PHAVU, V7AXD5_PHAVU, V7AY86_PHAVU, V7AZL6_PHAVU, V7B644_PHAVU, V7B7U7_PHAVU, V7BDH9_PHAVU, V7BI90_PHAVU, V7BI93_PHAVU, V7BI95_PHAVU, V7BJR3_PHAVU, V7BME6_PHAVU, V7BQ17_PHAVU, V7BQM5_PHAVU, V7BRJ7_PHAVU, V7BTW9_PHAVU, V7BXB9_PHAVU, V7C0R0_PHAVU, V7C186_PHAVU, V7C433_PHAVU, V7C6B0_PHAVU, V7CA63_PHAVU, V7CAE0_PHAVU, V7CAS0_PHAVU, V7CBA7_PHAVU, V7CCD1_PHAVU, V7CCE1_PHAVU, V7CF75_PHAVU, V7CFN6_PHAVU, V7CFZ2_PHAVU, V7CID7_PHAVU, V7CIH1_PHAVU, V7CJT9_PHAVU, V7CJX8_PHAVU, V7CKS2_PHAVU, V7CL48_PHAVU, V7CN62_PHAVU, V7CN70_PHAVU, V7CU06_PHAVU, V7CVC7_PHAVU, V7D102_PHAVU, V7D2R0_PHAVU -> Mostly uncharacterized, incl. Protein of unknown function DUF868, plant, and Immunoglobulin superfamily member 5
V7AG94_PHAVU, V7AQ41_PHAVU, V7AT08_PHAVU, V7ATI1_PHAVU, V7AW66_PHAVU, V7AWP2_PHAVU, V7AX41_PHAVU, V7AXD5_PHAVU, V7AY86_PHAVU, V7AZL6_PHAVU, V7B644_PHAVU, V7BI95_PHAVU, V7BQM5_PHAVU, V7BRJ7_PHAVU, V7BXB9_PHAVU, V7C0R0_PHAVU, V7C186_PHAVU, V7C433_PHAVU, V7CAS0_PHAVU, V7CBA7_PHAVU, V7CIH1_PHAVU, V7CJT9_PHAVU, V7CN62_PHAVU, V7CN70_PHAVU, V7CU06_PHAVU, V7D102_PHAVU -> Mostly uncharacterized, incl. Immunoglobulin superfamily member 5, and Protein of unknown function DUF868, plant
V7AG94_PHAVU, V7AT08_PHAVU, V7ATI1_PHAVU, V7AWP2_PHAVU, V7AXD5_PHAVU, V7AY86_PHAVU, V7B644_PHAVU, V7BI95_PHAVU, V7BXB9_PHAVU, V7C0R0_PHAVU, V7C186_PHAVU, V7CAS0_PHAVU, V7CBA7_PHAVU, V7CIH1_PHAVU, V7CJT9_PHAVU, V7CN62_PHAVU, V7CN70_PHAVU, V7CU06_PHAVU, V7D102_PHAVU -> Mixed, incl. Immunoglobulin superfamily member 5, and Protein of unknown function DUF868, plant
V7AT08_PHAVU, V7ATI1_PHAVU, V7AWP2_PHAVU, V7AXD5_PHAVU, V7B644_PHAVU, V7C0R0_PHAVU, V7CAS0_PHAVU, V7CBA7_PHAVU, V7CIH1_PHAVU, V7CJT9_PHAVU, V7CN62_PHAVU, V7CN70_PHAVU, V7CU06_PHAVU, V7D102_PHAVU -> Mixed, incl. Immunoglobulin superfamily member 5, and Protein of unknown function DUF868, plant
V7C0R0_PHAVU, V7CAS0_PHAVU, V7CIH1_PHAVU, V7CJT9_PHAVU, V7CN62_PHAVU, V7D102_PHAVU -> Mixed, incl. FR47-like protein, and Protein of unknown function DUF3511
V7AG94_PHAVU, V7AY86_PHAVU, V7BI95_PHAVU, V7BXB9_PHAVU, V7C186_PHAVU -> Mixed, incl. Transcription factor bHLH95-like, basic helix-loop-helix domain, and Alpha-Amylase Inhibitors (AAI), Lipid Transfer (LT) and Seed Storage (SS) Protein
V7APC7_PHAVU, V7AQG9_PHAVU, V7AZ07_PHAVU, V7BC06_PHAVU, V7C321_PHAVU, V7CJK2_PHAVU, V7CNY5_PHAVU -> Valine-tRNA ligase, and threonyl-tRNA aminoacylation
V7AQ41_PHAVU, V7AW66_PHAVU, V7AX41_PHAVU, V7AZL6_PHAVU, V7BRJ7_PHAVU -> Mixed, incl. Protein of unknown function DUF1639, and CW-type Zinc Finger
